# map04900 - Eupeodes corollae
KEGG pathway ecoe04900
Organism: Eupeodes corollae (Eukaryotes > Animals > Insects > Diptera)
Projected from a reference pathway through KEGG orthologs, so not all of it need apply to this organism.

Genes:
- 129948506: 3beta-hydroxy-Delta5-steroid dehydrogenase / steroid Delta-isomerase [K00070; EC 1.1.1.145, 5.3.3.1]
- 129945787: sepiapterin reductase-like [K00072; EC 1.1.1.153]
- Sptr (129947182): sepiapterin reductase [K00072; EC 1.1.1.153]
- 129947886: sepiapterin reductase-like [K00072; EC 1.1.1.153]
- Dhpr (129947607): dihydropteridine reductase [K00357; EC 1.5.1.34]
- ple (129944428): tyrosine 3-monooxygenase [K00501; EC 1.14.16.2]
- Pi3K92E (129940010): phosphatidylinositol 4,5-bisphosphate 3-kinase catalytic subunit beta isoform [K00922; EC 2.7.1.153]
- 129938766: lipase 1-like [K01052; EC 3.1.1.13]
- 129942414: lipase 1-like [K01052; EC 3.1.1.13]
- 129954016: lipase 3 [K01052; EC 3.1.1.13]
- 129942790: neuroendocrine convertase 1-like isoform X1 [K01359; EC 3.4.21.93]
- Pu (129949204): GTP cyclohydrolase 1 isoform X1 [K01495; EC 3.5.4.16]
- 129948764: aromatic-L-amino-acid decarboxylase isoform X1 [K01593; EC 4.1.1.28, 4.1.1.105]
- 129940829: 6-pyruvoyl tetrahydrobiopterin synthase-like [K01737; EC 4.2.3.12, 4.1.2.50]
- purple (129942312): 6-pyruvoyl tetrahydrobiopterin synthase [K01737; EC 4.2.3.12, 4.1.2.50]
- sgg (129946364): protein kinase shaggy isoform X1 [K03083; EC 2.7.11.26]
- 129938365: heat shock protein 68-like [K03283]
- 129938590: major heat shock 70 kDa protein Ba [K03283]
- 129938856: heat shock protein 68 [K03283]
- 129939046: heat shock protein 68-like [K03283]
- Hsc70-4 (129942607): heat shock 70 kDa protein cognate 4 [K03283]
- Hsc70-1 (129942940): heat shock 70 kDa protein cognate 4 [K03283]
- 129943207: major heat shock 70 kDa protein Ba-like [K03283]
- 129953733: major heat shock 70 kDa protein Ba [K03283]
- Hsc70-2 (129953878): heat shock 70 kDa protein cognate 2 [K03283]
- 129954226: major heat shock 70 kDa protein Ba [K03283]
- 129944154: heat shock protein 83-like [K04079]
- 129944395: heat shock protein 83 [K04079]
- Dop2R (129946354): dopamine D2-like receptor isoform X1 [K04145]
- 129939353: tachykinin-like peptides receptor 99D [K04224]
- Dsor1 (129947540): dual specificity mitogen-activated protein kinase kinase dSOR1 isoform X1 [K04368; EC 2.7.12.2]
- rl (129948977): mitogen-activated protein kinase ERK-A [K04371; EC 2.7.11.24]
- crc (129952394): activating transcription factor of chaperone isoform X1 [K04374]
- hop (129946568): tyrosine-protein kinase hopscotch [K04447; EC 2.7.10.2]
- Jra (129950312): transcription factor Jra [K04448]
- Akt (129938459): RAC serine/threonine-protein kinase [K04456; EC 2.7.11.1]
- nej (129948114): histone acetyltransferase p300 isoform X1 [K04498; EC 2.3.1.48]
- Med (129939569): mothers against decapentaplegic homolog 4 isoform X1 [K04501]
- Galphao (129952267): G protein alpha o subunit isoform X1 [K04534]
- Gbeta13F (129944320): guanine nucleotide-binding protein subunit beta-1 [K04536]
- Gbeta5 (129947212): guanine nucleotide-binding protein subunit beta-5 [K04539]
- Dh44-R2 (129950326): diuretic hormone receptor isoform X1 [K04578]
- Dh44-R1 (129952620): diuretic hormone receptor isoform X1 [K04578]
- Galphai (129944253): G protein alpha i subunit [K04630]
- Galphas (129950109): guanine nucleotide-binding protein G(s) subunit alpha [K04632]
- Galphaq (129952785): G protein alpha q subunit isoform X1 [K04634]
- sax (129951025): activin receptor type-1 isoform X1 [K04675; EC 2.7.11.30]
- Ca-alpha1D (129953325): voltage-dependent calcium channel type D subunit alpha-1 isoform X1 [K04851]
- Ca-alpha1T (129947020): voltage-dependent T-type calcium channel subunit alpha-1I isoform X1 [K04854]
- slo (129954266): calcium-activated potassium channel slowpoke isoform X1 [K04936]
- trp (129942378): transient receptor potential protein [K04967]
- Trpgamma (129952657): transient receptor potential-gamma protein [K04967]
- 129939889: insulin-like receptor isoform X1 [K05087; EC 2.7.10.1]
- 129942895: gamma-aminobutyric acid receptor alpha-like [K05175]
- 129947927: gamma-aminobutyric acid receptor alpha-like [K05175]
- Rdl (129944075): gamma-aminobutyric acid receptor subunit beta isoform X1 [K05181]
- Lcch3 (129947926): gamma-aminobutyric acid receptor subunit beta-like [K05181]
- 129947299: glutamate receptor 1-like isoform X1 [K05199]
- Nmdar1 (129942466): glutamate [NMDA] receptor subunit 1 [K05208]
- Nmdar2 (129948455): glutamate receptor ionotropic, NMDA 2B [K05210]
- Plc21C (129952844): 1-phosphatidylinositol 4,5-bisphosphate phosphodiesterase classes I and II isoform X1 [K05858; EC 3.1.4.11]
- norpA (129953831): 1-phosphatidylinositol 4,5-bisphosphate phosphodiesterase isoform X1 [K05858; EC 3.1.4.11]
- CrebB (129945674): cyclic AMP response element-binding protein B isoform X1 [K05870]
- HDAC1 (129947168): histone deacetylase HDAC1 [K06067; EC 3.5.1.98]
- Hsl (129939292): hormone-sensitive lipase [K07188; EC 3.1.1.79]
- SREBP (129944115): sterol regulatory element-binding protein 1 [K07197]
- Tor (129949332): serine/threonine-protein kinase Tor [K07203; EC 2.7.11.1]
- betaTub60D (129939488): tubulin beta-3 chain [K07375]
- betaTub97EF (129943014): tubulin beta chain [K07375]
- betaTub65B (129945895): beta-Tubulin at 65B [K07375]
- 129948859: tubulin beta-1 chain [K07375]
- 129953810: tubulin beta-2 chain [K07375]
- rut (129947535): Ca(2+)/calmodulin-responsive adenylate cyclase isoform X1 [K08041; EC 4.6.1.1]
- Adcy2 (129943002): adenylate cyclase type 2 isoform X1 [K08042; EC 4.6.1.1]
- Ac3 (129939117): adenylate cyclase type 3 [K08043; EC 4.6.1.1]
- Adcy8 (129946747): adenylyl cyclase 78C isoform X1 [K08048; EC 4.6.1.1]
- Ac13E (129947428): adenylate cyclase type 9 isoform X1 [K08049; EC 4.6.1.1]
- kar (129940545): monocarboxylate transporter 10 [K08187]
- 129940547: monocarboxylate transporter 10-like isoform X1 [K08187]
- Hr38 (129950861): probable nuclear hormone receptor HR38 isoform X1 [K08558]
- CrebA (129940853): cyclic AMP response element-binding protein A isoform X1 [K09048]
- 129940991: GATA-binding factor A [K09183]
- scro (129941726): homeobox protein Nkx-2.1 isoform X1 [K09342]
- Lim3 (129949593): LIM/homeobox protein Lhx3 isoform X1 [K09374]
- 129945098: G1/S-specific cyclin-D2 isoform X1 [K10151]
- 129938412: signal transducer and transcription activator-like [K11224]
- Stat92E (129944518): signal transducer and transcription activator isoform X1 [K11224]
- 129947834: estradiol 17-beta-dehydrogenase 8 [K13370; EC 1.1.1.62, 1.1.1.239]
- Duox (129938951): dual oxidase [K13411; EC 1.6.3.1, 1.11.1.-]
- put (129939322): activin receptor type-2A [K13596; EC 2.7.11.30]
- 129942857: mediator of RNA polymerase II transcription subunit 1-like isoform X1 [K15144]
- MED14 (129945167): mediator of RNA polymerase II transcription subunit 14 [K15156]
- 129938818: GATA-binding factor C-like isoform X1 [K17894]
- 129941441: GATA-binding factor C-like [K17894]
- Smox (129944190): mothers against decapentaplegic homolog 3 [K23605]
